A KEGG organism pathway
Organism: Microbulbifer spongiae (Prokaryotes > Bacteria > other Gammaproteobacteria > Microbulbifer)
The steps and any description are KEGG's general ones. This genome's genes are matched to them by orthology.
Only part of this genome's gene assignments is listed here.

Reaction sequence 1 (genes listed for only part of it):
(1) CO2 + D-Ribulose 1,5-bisphosphate => 3-Phospho-D-glycerate. Reaction R00024.
(2) 3-Phospho-D-glycerate => 3-Phospho-D-glyceroyl phosphate. Reaction R01512.
(3) 3-Phospho-D-glyceroyl phosphate => D-Glyceraldehyde 3-phosphate. Reaction R01061 or R01063.
(4) D-Glyceraldehyde 3-phosphate <=> Glycerone phosphate (R01015, EC 5.3.1.1). Catalysed by triosephosphate isomerase (TIM): tpiA (M8T91_03490).
(5) D-Glyceraldehyde 3-phosphate + Glycerone phosphate => D-Fructose 1,6-bisphosphate. D-Fructose 1,6-bisphosphate <=> Glycerone phosphate + D-Glyceraldehyde 3-phosphate (R01068, EC 4.1.2.13). Catalysed by fructose-bisphosphate aldolase, class I: M8T91_12250; fructose-bisphosphate aldolase, class II: fba (M8T91_02250).
(6) D-Fructose 1,6-bisphosphate => D-Fructose 6-phosphate. Reaction R00762.
(7) D-Fructose 6-phosphate + D-Glyceraldehyde 3-phosphate <=> D-Erythrose 4-phosphate + D-Xylulose 5-phosphate (R01067, EC 2.2.1.1). Catalysed by transketolase: tkt (M8T91_17645).
(8) D-Erythrose 4-phosphate + Glycerone phosphate => Sedoheptulose 1,7-bisphosphate. Sedoheptulose 1,7-bisphosphate <=> Glycerone phosphate + D-Erythrose 4-phosphate (R01829, EC 4.1.2.13). Catalysed by fructose-bisphosphate aldolase, class I: M8T91_12250; fructose-bisphosphate aldolase, class II: fba.
(9) From the product of step 7: D-Erythrose 4-phosphate + D-Fructose 6-phosphate => Sedoheptulose 7-phosphate + D-Glyceraldehyde 3-phosphate. Sedoheptulose 7-phosphate + D-Glyceraldehyde 3-phosphate <=> D-Erythrose 4-phosphate + D-Fructose 6-phosphate (R08575, EC 2.2.1.2). Catalysed by transaldolase: tal (M8T91_14565).
(10) From the product of step 8: Sedoheptulose 1,7-bisphosphate => Sedoheptulose 7-phosphate. Reaction R01845.
(11) Sedoheptulose 7-phosphate + D-Glyceraldehyde 3-phosphate <=> D-Ribose 5-phosphate + D-Xylulose 5-phosphate (R01641, EC 2.2.1.1). Catalysed by transketolase: tkt.
(12) D-Ribose 5-phosphate <=> D-Ribulose 5-phosphate (R01056, EC 5.3.1.6). Catalysed by ribose 5-phosphate isomerase A: rpiA (M8T91_16950).
(13) From the product of step 11: D-Xylulose 5-phosphate => D-Ribulose 5-phosphate. D-Ribulose 5-phosphate <=> D-Xylulose 5-phosphate (R01529, EC 5.1.3.1). Catalysed by ribulose-phosphate 3-epimerase: rpe (M8T91_16335).
(14) D-Ribulose 5-phosphate => D-Ribulose 1,5-bisphosphate. Reaction R01523.

Reaction sequence 2 (genes listed for only part of it):
(1) Phosphoenolpyruvate => Oxaloacetate. Orthophosphate + Oxaloacetate <=> H2O + Phosphoenolpyruvate + CO2 (R00345, EC 4.1.1.31). Catalysed by phosphoenolpyruvate carboxylase: ppc (M8T91_16615).
(2) Oxaloacetate => (S)-Malate. Reaction R00343.
(3) (S)-Malate <=> Pyruvate + CO2. (S)-Malate + NADP+ <=> Pyruvate + CO2 + NADPH + H+ (R00216, EC 1.1.1.40). Catalysed by malate dehydrogenase (oxaloacetate-decarboxylating)(NADP+): M8T91_17365.
(4) Pyruvate => Phosphoenolpyruvate. Reaction R00206.

Name of this pathway: Carbon fixation in photosynthetic organisms - Microbulbifer spongiae
KEGG pathway mspn00710
Class: Metabolism > Energy metabolism
